FMN biosynthesis in Tetragenococcus muriaticus 3MR10-3

Class: Cofactor biosynthesis. Proteins placed by automatic annotation (unreviewed entries).

Sub-pathway: FMN from riboflavin (ATP route)
Step 1 of 1: riboflavin kinase (EC 2.7.1.26); FAD synthase (EC 2.7.7.2). Genes: TMU3MR103_1090 (A0A091CD17)
  riboflavin + ATP = FMN + ADP + H(+) [RHEA:14357]
  FMN + ATP + H(+) = FAD + diphosphate [RHEA:17237]
